Organism: Oceanibaculum indicum P24. Proteins placed by automatic annotation (unreviewed entries).

Sub-pathway: UDP-N-acetyl-alpha-D-glucosamine from N-acetyl-alpha-D-glucosamine 1-phosphate
Step 1 of 1: UDP-N-acetylglucosamine diphosphorylase (EC 2.7.7.23); glucosamine-1-phosphate N-acetyltransferase (EC 2.3.1.157). Genes: glmU (P24_13583, K2JCA8)
  N-acetyl-alpha-D-glucosamine 1-phosphate + UTP + H(+) = UDP-N-acetyl-alpha-D-glucosamine + diphosphate [RHEA:13509]
  alpha-D-glucosamine 1-phosphate + acetyl-CoA = N-acetyl-alpha-D-glucosamine 1-phosphate + CoA + H(+) [RHEA:13725]

Pathway: UDP-N-acetyl-alpha-D-glucosamine biosynthesis (nucleotide-sugar biosynthesis) in Oceanibaculum indicum P24.
